One subsystem of KBase model GCF_000963865.1, a genome-scale metabolic model of Flagellimonas lutaonensis: 8 reactions and 7 genes.
The model file names no subsystems; reactions are grouped by the subsystem or pathway that their identifiers have in BiGG, VMH, KEGG or MetaCyc, so a group may be only a fragment of its pathway.

reaction | equation | compartment | EC | gene rule | PMID
succinate dehyrdogenase | FADH2 + Ubiquinone-8 → FAD + H+ + Ubiquinol-8 | cytosol | - | VC82_RS07100 and VC82_RS07105 | -
quinone reductase | NADH + H+ + 2-Demethylmenaquinone 8 → NAD + 2-Demethylmenaquinol 8 | cytosol | 1.6.5.2, 1.6.5.3 | VC82_RS01725 | -
Glucose dehydrogenase (ubiquinone-8 as acceptor) | H2O [cytosol] + D-Glucose [cytosol] + Ubiquinone-8 [extracellular space] → H+ [cytosol] + GLCN [cytosol] + Ubiquinol-8 [extracellular space] | several | - | VC82_RS05730 | -
lactate oxidation | L-Lactate + Ubiquinone-8 → Pyruvate + Ubiquinol-8 | cytosol | 1.1.2.3 | VC82_RS13825 | -
NADH dehydrogenase (menaquinone-8 & 0 protons) | NADH + H+ + Menaquinone 8 → NAD + Menaquinol 8 | cytosol | 1.6.5.3 | VC82_RS01725 | -
cytochrome oxidase bd (menaquinol-8: 2 protons) | 0.5 O2 [cytosol] + 2 H+ [cytosol] + Menaquinol 8 [cytosol] → H2O [cytosol] + 2 H+ [extracellular space] + Menaquinone 8 [cytosol] | several | - | VC82_RS07110 | -
glycerol-3-phosphate dehydrogenase (menaquinone-8) | Glycerol-3-phosphate + Menaquinone 8 → Glycerone-phosphate + Menaquinol 8 | cytosol | 1.1.99.5 | VC82_RS05990 | -
L-Lactate dehydrogenase (menaquinone) | L-Lactate + Menaquinone 8 → Pyruvate + Menaquinol 8 | cytosol | 1.1.2.3 | VC82_RS13825 | -

Genes: VC82_RS07100, VC82_RS07105, VC82_RS01725, VC82_RS05730, VC82_RS13825, VC82_RS05990, VC82_RS07110

Subsystem: Oxidative Phosphorylation